Organism: Homo sapiens
Evidence: text mining, prediction, high-throughput screens or automatic expansion of pathway diagrams; not curated as such by hand

Text-mined or predicted regulation:
1. FOXA1 (Hepatocyte nuclear factor 3-alpha) regulates transcription of [this gene product] [PAZAR, DoRothEA confidence D; PMID 21572391]
2. Transcription factors without a cited paper, each regulates transcription of [this gene product]: ATF3, USF1, USF2 [ENCODE-proximal]; E2F1, ESR1, FOS, GATA3, TFAP2C [PAZAR, DoRothEA confidence D]; HES1 [ReMap, DoRothEA confidence D]; TP53 [ARACNe-GTEx, PAZAR, DoRothEA confidence D]

Target: WASHC5
Identifier: Q12768
Protein name: WASH complex subunit 5